EMBL GEMs Streptococcus merionis DSM 19192: Pyrimidine metabolism
Organism: Streptococcus merionis DSM 19192
6 reactions and 5 genes.
The model file names no subsystems; reactions are grouped by the subsystem or pathway that their identifiers have in BiGG, VMH, KEGG or MetaCyc, so a group may be only a fragment of its pathway.

1. DCMP deaminase, EC 3.5.4.12
   DCMP + H+ + H2O <-> DUMP + Ammonium  (cytosol)
   Genes: WP_018374219.1

2. Nucleoside-triphosphatase (UTP), EC 3.6.1.5
   H2O + UTP -> H+ + Phosphate + UDP  (cytosol)
   Genes: WP_018374003.1

3. Pyrimidine-nucleoside phosphorylase (cytosine), EC 2.4.2.2
   Cytosine + Alpha-D-Ribose 1-phosphate -> Cytidine + Phosphate  (cytosol)
   Genes: WP_018374342.1

4. ITP:cytidine 5'-phosphotransferase, EC 2.7.1.48
   Cytidine + ITP -> CMP + H+ + IDP  (cytosol)
   Genes: WP_018373073.1 or WP_018373748.1

5. Pyruvate kinase(5), EC 2.7.1.40
   H+ + IDP + Phosphoenolpyruvate -> ITP + Pyruvate  (cytosol)

6. Uridine kinase (ITP:Uridine), EC 2.7.1.48
   ITP + Uridine -> H+ + IDP + UMP  (cytosol)
   Genes: WP_018373073.1 or WP_018373748.1